Organism: Salvia bowleyana
Source: MapMan bin assignment (PLAZA 5.0)

Genes assigned to this bin (1):
- SalBow1G7136

MapMan bin: Vesicle trafficking > post-Golgi trafficking > clathrin coated vesicle (CCV) machinery > TPLATE cargo co-adaptor complex > component TPLATE
Identifier: 22.3.1.7.1
Parent bin: Vesicle trafficking > post-Golgi trafficking > clathrin coated vesicle (CCV) machinery > TPLATE cargo co-adaptor complex
